Organism: Oropetium thomaeum
Source: MapMan bin assignment (PLAZA 5.0)

Genes assigned to this bin (1):
- Ot_Chr3_g09834

MapMan bin: Carbohydrate metabolism > oxidative pentose phosphate pathway > non-oxidative phase > transaldolase
Identifier: 3.9.2.4
Parent bin: Carbohydrate metabolism > oxidative pentose phosphate pathway > non-oxidative phase
